A KEGG organism pathway
Organism: Bactrocera oleae (olive fruit fly) (Eukaryotes > Animals > Insects > Diptera)
Genes are placed on KEGG's reference pathway by orthology. The organism may not use every step.

[Genes]
Aladin (106625170): aladin [K14320]
106618001: uncharacterized protein [K14321]
Gle1 (106614202): mRNA export factor Gle1 [K18723]
Dbp80 (106621497): DEAD-box helicase Dbp80 isoform X1 [K18655; EC 5.6.2.7]
Rae1 (106616475): protein Rae1 [K14298]
Nup98-96 (106621482): nuclear pore complex protein Nup98-Nup96 [K14297]
Nup214 (118683212): nuclear pore complex protein Nup214 isoform X1 [K14317]
mbo (106615408): nuclear pore complex protein Nup88 [K14318]
RanGAP (106615440): ran GTPase-activating protein [K14319]
lwr (106618031): SUMO-conjugating enzyme UBC9-B [K10577]
Sumo (106618603): small ubiquitin-related modifier 3 [K12160]
Nup160 (106615787): nuclear pore complex protein Nup160 homolog [K14303]
Nup75 (106626882): nuclear pore complex protein Nup75 [K14304]
Sec13 (106615119): protein SEC13 homolog [K14004]
Nup107 (106622491): nuclear pore complex protein Nup107 [K14301]
Nup133 (106616057): nuclear pore complex protein Nup133 [K14300]
106619984: nucleoporin seh1 [K14299]
106619995: nucleoporin seh1 [K14299]
Nup43 (106614806): nucleoporin Nup43 [K14305]
Nup37 (106618767): nucleoporin Nup37 [K14302]
Elys (106618986): protein ELYS homolog isoform X1 [K25129]
Nup62 (106619124): nuclear pore glycoprotein p62 [K14306]
Nup58 (106615971): nuclear pore complex protein Nup58 [K14307]
Nup54 (106624055): probable nucleoporin Nup54 isoform X1 [K14308]
Nup205 (106621419): nuclear pore complex protein Nup205 [K14310]
Nup188 (106621208): nucleoporin Nup188 [K14311]
Nup154 (106617502): nuclear pore complex protein Nup154 [K14312]
Nup35 (106623103): nucleoporin Nup35 [K14313]
Ndc1 (106621237): nucleoporin Ndc1 [K14315]
Gp210 (106624911): nuclear pore membrane glycoprotein 210 [K14314]
106621465: ice-structuring glycoprotein [K14316]
Kr-h2 (106624017): Krueppel homolog 2 isoform X1 [K20724]
Mgtor (106617847): nucleoprotein TPR [K09291]
Nup50 (106627836): nuclear pore complex protein Nup50 [K14295]
Nup153 (106627014): nuclear pore complex protein Nup153 isoform X2 [K14296]
Pen (106616034): importin subunit alpha [K15043]
Kap-alpha3 (106623216): importin subunit alpha-3 [K23583]
Kap-alpha1 (106621595): importin subunit alpha-7 isoform X1 [K15042]
Fs(2)Ket (106622269): importin subunit beta isoform X1 [K14293]
106614110: transportin-1 [K18752]
Tnpo-SR (106627517): transportin-3 [K15436]
Arts (106622256): importin-4 [K20221]
Karybeta3 (106617420): importin-5 [K20222]
msk (106619806): importin-7 [K20223]
Ipo9 (106617447): importin-9 [K20224]
Impbeta11 (106620233): importin-11 [K25201]
cdm (106615915): importin-13 isoform X1 [K25202]
106619217: uncharacterized protein [K13151]
emb (106624255): exportin-1 [K14290]
Cse1 (106627592): exportin-2 [K18423]
Ranbp21 (106619012): exportin-5 [K14289]
ebo (106619768): exportin-6 [K25204]
Ranbp16 (118681288): ran-binding protein 16 isoform X2 [K18460]
Ran (106617213): GTP-binding nuclear protein Ran [K07936]
eEF1alpha2 (106619094): elongation factor 1-alpha 2 [K03231]
eEF1alpha1 (106619814): elongation factor 1-alpha 1 [K03231]
Phax (106624115): phosphorylated adapter RNA export protein [K14291]
Cbp80 (106619441): nuclear cap-binding protein subunit 1 [K12882]
Cbp20 (106615947): nuclear cap-binding protein subunit 2 [K12883]
Nmd3 (106620161): 60S ribosomal export protein NMD3 [K07562]
tsu (106625701): RNA-binding protein 8A [K12876]
mago (106626841): protein mago nashi [K12877]
btz (106619587): protein CASC3 [K14323]
106617787: eukaryotic initiation factor 4A-III [K13025; EC 5.6.2.7]
Bin1 (106622897): histone deacetylase complex subunit SAP18 [K14324]
RnpS1 (106615968): RNA-binding protein with serine-rich domain 1-B [K14325]
Ref1 (106622910): THO complex subunit 4 [K12881]
Upf1 (106627047): regulator of nonsense transcripts 1 homolog [K14326; EC 5.6.2.5, 5.6.2.3]
Upf2 (106618379): regulator of nonsense transcripts 2 [K14327]
Upf3 (106619983): regulator of nonsense transcripts 3B [K14328]
sbr (106617194): nuclear RNA export factor 1 isoform X1 [K14284]
Nxt1 (106618318): NTF2-related export protein [K14285]
Hel25E (106616769): ATP-dependent RNA helicase WM6 [K12812; EC 5.6.2.7]
106622107: ATP-dependent RNA helicase WM6 [K12812; EC 5.6.2.7]
Srrm1 (106616974): serine/arginine repetitive matrix protein 1 [K13171]
Pym (106619067): partner of Y14 and mago [K14294]
Hpr1 (106617255): THO complex subunit 1 isoform X1 [K12878]
tho2 (106616761): THO complex subunit 2 [K12879]
thoc5 (106617683): THO complex subunit 5 [K13174]
thoc6 (106620698): THO complex subunit 6 [K13175]
thoc7 (106621707): THO complex protein 7 [K13176]
tex (106623012): THO complex subunit 3 [K12880]

Name of this pathway: Nucleocytoplasmic transport - Bactrocera oleae (olive fruit fly)
KEGG pathway bod03013
Class: Genetic Information Processing > Translation
